Organism: Gordonia jinghuaiqii. Proteins placed by automatic annotation (unreviewed entries).

Other members. Genes: H1R19_13750 (A0A7D7LRS7), H1R19_02650 (A0A7D7LSA6), H1R19_17765 (A0A7D7LVB1), H1R19_13745 (A0A7D7LVM8), H1R19_00310 (A0A7D7LVT4), H1R19_04760 (A0A7D7LZL6), H1R19_17770 (A0A7D7M184), H1R19_17680 (A0A7D7QGU3)

Pathway: mycobactin biosynthesis (siderophore biosynthesis) in Gordonia jinghuaiqii.
